Organism: Thermaerobacter marianensis DSM 12885, genome GCF_000184705.1 (Clostridia); 15 of 20 orthologous groups of one pathway present.

- PurF, Glutamine phosphoribosylpyrophosphate amidotransferase (COG0034; EC 2.4.2.14): TMAR_RS12255 (WP_013495838.1, 613 aa)
  5-phospho-beta-D-ribosylamine + L-glutamate + diphosphate = 5-phospho-alpha-D-ribose 1-diphosphate + L-glutamine + H2O
- PurD, Phosphoribosylamine-glycine ligase (COG0151; EC 6.3.4.13): TMAR_RS07210 (WP_042500343.1, 424 aa)
  5-phospho-beta-D-ribosylamine + glycine + ATP = N(1)-(5-phospho-beta-D-ribosyl)glycinamide + ADP + phosphate + H(+)
- PurN, Folate-dependent phosphoribosylglycinamide formyltransferase (COG0299; EC 2.1.2.2): TMAR_RS07220 (WP_013495836.1, 269 aa)
  N(1)-(5-phospho-beta-D-ribosyl)glycinamide + (6R)-10-formyltetrahydrofolate = N(2)-formyl-N(1)-(5-phospho-beta-D-ribosyl)glycinamide + (6S)-5,6,7,8-tetrahydrofolate + H(+)
- PurL1, Phosphoribosylformylglycinamidine (FGAM) synthase, synthetase domain (COG0046; EC 6.3.5.3): TMAR_RS07235 (WP_148235879.1, 925 aa)
  N(2)-formyl-N(1)-(5-phospho-beta-D-ribosyl)glycinamide + L-glutamine + ATP + H2O = 2-formamido-N(1)-(5-O-phospho-beta-D-ribosyl)acetamidine + L-glutamate + ADP + phosphate + H(+)
- PurL2, Phosphoribosylformylglycinamidine (FGAM) synthase, glutamine amidotransferase domain (COG0047; EC 6.3.5.3): TMAR_RS07240 (WP_013495840.1, 327 aa)
  N(2)-formyl-N(1)-(5-phospho-beta-D-ribosyl)glycinamide + L-glutamine + ATP + H2O = 2-formamido-N(1)-(5-O-phospho-beta-D-ribosyl)acetamidine + L-glutamate + ADP + phosphate + H(+)
- PurS, Phosphoribosylformylglycinamidine (FGAM) synthase, PurS subunit (COG1828; EC 6.3.5.3): TMAR_RS07245 (WP_013495841.1, 143 aa)
  N(2)-formyl-N(1)-(5-phospho-beta-D-ribosyl)glycinamide + L-glutamine + ATP + H2O = 2-formamido-N(1)-(5-O-phospho-beta-D-ribosyl)acetamidine + L-glutamate + ADP + phosphate + H(+)
- PurM, Phosphoribosylaminoimidazole (AIR) synthetase (COG0150; EC 6.3.3.1): TMAR_RS07225 (WP_013495837.1, 431 aa)
  2-formamido-N(1)-(5-O-phospho-beta-D-ribosyl)acetamidine + ATP = 5-amino-1-(5-phospho-beta-D-ribosyl)imidazole + ADP + phosphate + H(+)
- PurE, Phosphoribosylcarboxyaminoimidazole (NCAIR) mutase (COG0041; EC 5.4.99.18): TMAR_RS14320 (WP_013495844.1, 256 aa)
  5-carboxyamino-1-(5-phospho-D-ribosyl)imidazole + H(+) = 5-amino-1-(5-phospho-D-ribosyl)imidazole-4-carboxylate
- PurC, Phosphoribosylaminoimidazole-succinocarboxamide (SAICAR) synthase (COG0152; EC 6.3.2.6): TMAR_RS07250 (WP_013495842.1, 244 aa)
  5-amino-1-(5-phospho-D-ribosyl)imidazole-4-carboxylate + L-aspartate + ATP = (2S)-2-[5-amino-1-(5-phospho-beta-D-ribosyl)imidazole-4-carboxamido]succinate + ADP + phosphate + 2 H(+)
- PurB, Adenylosuccinate lyase (COG0015; EC 4.3.2.2): TMAR_RS07255 (WP_013495843.1, 482 aa)
  (1) N(6)-(1,2-dicarboxyethyl)-AMP = fumarate + AMP. (2) (2S)-2-[5-amino-1-(5-phospho-beta-D-ribosyl)imidazole-4-carboxamido]succinate = 5-amino-1-(5-phospho-beta-D-ribosyl)imidazole-4-carboxamide + fumarate
- PurH, Phosphoribosylaminoimidazolecarboxamide formyltransferase (AICAR transformylase) (COG0138; EC 2.1.2.3): TMAR_RS07215 (WP_148235877.1, 555 aa)
  (6R)-10-formyltetrahydrofolate + 5-amino-1-(5-phospho-beta-D-ribosyl)imidazole-4-carboxamide = 5-formamido-1-(5-phospho-D-ribosyl)imidazole-4-carboxamide + (6S)-5,6,7,8-tetrahydrofolate
- PurA, Adenylosuccinate synthase (COG0104; EC 6.3.4.4): TMAR_RS11785 (WP_013496721.1, 435 aa)
  IMP + L-aspartate + GTP = N(6)-(1,2-dicarboxyethyl)-AMP + GDP + phosphate + 2 H(+)
- GuaB, IMP dehydrogenase/GMP reductase (COG0516; EC 1.1.1.205): TMAR_RS01480 (WP_242822477.1, 482 aa)
  IMP + NAD(+) + H2O = XMP + NADH + H(+)
- GuaA1, GMP synthase, glutamine amidotransferase domain (COG0518; EC 6.3.5.2): TMAR_RS01530 (WP_278199557.1, 524 aa)
  XMP + L-glutamine + ATP + H2O = GMP + L-glutamate + AMP + diphosphate + 2 H(+)
- GuaA2, GMP synthase, PP-ATPase domain/subunit (COG0519; EC 6.3.5.2): TMAR_RS01530 (WP_278199557.1, 524 aa)
  XMP + L-glutamine + ATP + H2O = GMP + L-glutamate + AMP + diphosphate + 2 H(+)
Not found in this genome: PurT (COG0027), PurU (COG0788), PurK (COG0026), PurP (COG1759), PurO (COG3363)

Pathway or system: Purine biosynthesis.
